MapMan bin: Chromatin organisation > DNA methylation > RNA-directed DNA methylation (RdDM) pathway > DNA methylation accessory complex (DDR)
Species: Solanum lycopersicum
Database: MapMan bin assignment (MapMan store resource 539)
Identifier: 12.5.1.14
Parent bin: Chromatin organisation > DNA methylation > RNA-directed DNA methylation (RdDM) pathway
Child terms with annotated genes: Chromatin organisation > DNA methylation > RNA-directed DNA methylation (RdDM) pathway > DNA methylation accessory complex (DDR) > component DRD1 (1); Chromatin organisation > DNA methylation > RNA-directed DNA methylation (RdDM) pathway > DNA methylation accessory complex (DDR) > component DMS3 (3); Chromatin organisation > DNA methylation > RNA-directed DNA methylation (RdDM) pathway > DNA methylation accessory complex (DDR) > component RDM1 (5)

Chromatin organisation > DNA methylation > RNA-directed DNA methylation (RdDM) pathway > DNA methylation accessory complex (DDR) > component DRD1 (1):
LOC101266874

Chromatin organisation > DNA methylation > RNA-directed DNA methylation (RdDM) pathway > DNA methylation accessory complex (DDR) > component DMS3 (3):
LOC101258444, Solyc03g083170, Solyc06g051990

Chromatin organisation > DNA methylation > RNA-directed DNA methylation (RdDM) pathway > DNA methylation accessory complex (DDR) > component RDM1 (5):
- Solyc09g082430
- Solyc10g045190
- Solyc09g082420
- LOC101253130 (uncharacterized LOC101253130)
- Solyc09g082440
